Purine synthesis in Fructobacillus pseudoficulneus DSM 15468
Subsystem of AGORA2 Fructobacillus pseudoficulneus DSM 15468, a genome-scale metabolic model of Fructobacillus pseudoficulneus DSM 15468, version 2.01. It holds 10 reactions and 10 genes.

reaction | equation | compartment | EC | gene rule | PMID
ADSL1r: adenylsuccinate lyase | N6-(1,2-Dicarboxyethyl)-AMP <=> AMP + Fumarate | cytosol | 4.3.2.2 | BLW39_RS06320 | -
ADSL2r: adenylosuccinate lyase | (S)-2-[5-Amino-1-(5-phospho-D-ribosyl)imidazole-4-carboxamido]succinate <=> 5-Amino-1-(5-Phospho-D-ribosyl)imidazole-4-carboxamide + Fumarate | cytosol | 4.3.2.2 | BLW39_RS06320 | -
AICART: Phosphoribosylaminoimidazolecarboxamide Formyltransferase | 10-Formyltetrahydrofolate + 5-Amino-1-(5-Phospho-D-ribosyl)imidazole-4-carboxamide <=> 5-Formamido-1-(5-phospho-D-ribosyl)imidazole-4-carboxamide + 5,6,7,8-Tetrahydrofolate | cytosol | 2.1.2.3 | BLW39_RS04740 and BLW39_RS04740 | -
IMPC: IMP Cyclohydrolase | Water + IMP <=> 5-Formamido-1-(5-phospho-D-ribosyl)imidazole-4-carboxamide | cytosol | 2.1.2.3, 3.5.4.10 | BLW39_RS04740 and BLW39_RS04740 | -
PRAGS: phosphoribosylglycinamide synthetase | ATP + Glycine + 5-Phospho-beta-D-ribosylamine => ADP + N1-(5-Phospho-D-ribosyl)glycinamide + proton + hydrogenphosphate | cytosol | 6.3.4.13 | BLW39_RS04735 | -
GARFTi: phosphoribosylglycinamide formyltransferase, irreversible | 10-Formyltetrahydrofolate + N1-(5-Phospho-D-ribosyl)glycinamide => N2-Formyl-N1-(5-phospho-D-ribosyl)glycinamide + proton + 5,6,7,8-Tetrahydrofolate | cytosol | 2.1.2.2 | BLW39_RS04745 | -
PRFGS: Phosphoribosylformylglycinamidine Synthase | ATP + N2-Formyl-N1-(5-phospho-D-ribosyl)glycinamide + L-glutamine + Water => ADP + 2-(Formamido)-N1-(5-phospho-D-ribosyl)acetamidine + L-glutamate + proton + hydrogenphosphate | cytosol | 6.3.5.3 | unknown gene and BLW39_RS04760 and BLW39_RS04765 | -
PRAIS: phosphoribosylaminoimidazole synthase | ATP + 2-(Formamido)-N1-(5-phospho-D-ribosyl)acetamidine => ADP + 5-amino-1-(5-phospho-D-ribosyl)imidazole + 2 proton + hydrogenphosphate | cytosol | 6.3.3.1 | BLW39_RS04750 | -
AIRC4: Phosphoribosylaminoimidazole carboxylase | 5-amino-1-(5-phospho-D-ribosyl)imidazole + ATP + Bicarbonate => 5-amino-1-(5-phospho-D-ribosyl)imidazole-4-carboxylate + ADP + proton + hydrogenphosphate | cytosol | 4.1.1.21 | BLW39_RS04775 and BLW39_RS04780 | -
PRASCSi: phosphoribosylaminoimidazolesuccinocarboxamide synthase | 5-amino-1-(5-phospho-D-ribosyl)imidazole-4-carboxylate + L-aspartate + ATP => (S)-2-[5-Amino-1-(5-phospho-D-ribosyl)imidazole-4-carboxamido]succinate + ADP + proton + hydrogenphosphate | cytosol | 6.3.2.6 | BLW39_RS04770 | -